A KEGG organism pathway
Organism: Diospyros lotus (date-plum) (Eukaryotes > Plants > Eudicots > Ebony family)
The steps and any description are KEGG's general ones. This genome's genes are matched to them by orthology.
Only part of this genome's gene assignments is listed here.

Genes
* 127809442: ubiquitin-40S ribosomal protein S27a [K02977]
* 127796421: SKP1-like protein 1A [K03094]
* 127801984: SKP1-like protein 1B [K03094]
* 127802225: SKP1-like protein 1A [K03094]
* 127807413: uncharacterized protein LOC127807413 isoform X1 [K03094]
* 127801905: cullin-1-like [K03347]
* 127810145: cullin-1-like isoform X1 [K03347]
* 127796773: anaphase-promoting complex subunit 1 [K03348]
* 127806926: anaphase-promoting complex subunit 2 [K03349]
* 127802739: anaphase-promoting complex subunit 3 [K03350]
* 127808878: anaphase-promoting complex subunit 4 [K03351]
* 127792438: anaphase-promoting complex subunit 5 [K03352]
* 127792673: anaphase-promoting complex subunit 6 [K03353]
* 127799398: anaphase-promoting complex subunit 7 [K03354]
* 127794365: anaphase-promoting complex subunit 8 [K03355]
* 127803018: anaphase-promoting complex subunit 10 [K03357]
* 127801471: anaphase-promoting complex subunit 11 [K03358]
* 127795893: RING-box protein 1a-like [K03868; EC 2.3.2.32]
* 127806936: RING-box protein 1a isoform X1 [K03868; EC 2.3.2.32]
* 127797865: cullin-3A [K03869]
* 127799278: cullin-3A-like [K03869]
* 127798502: elongin-C isoform X1 [K03872]
* 127793882: LOW QUALITY PROTEIN: polyubiquitin 9 [K03873]
* 127790240: ubiquitin-conjugating enzyme E2 34-like isoform X1 [K04554; EC 2.3.2.23]
* 127794889: ubiquitin-conjugating enzyme (huntingtin interacting protein 2) [K04649; EC 2.3.2.23]
* 127812464: E3 SUMO-protein ligase PIAS1 [K04706; EC 2.3.2.-]
* 127786971: ubiquitin-conjugating enzyme E2 10 [K06689; EC 2.3.2.23]
* 127800165: polyubiquitin [K08770]
* 127804790: polyubiquitin-like [K08770]
* 127798001: STIP1 homology and U-box containing protein 1 [K09561; EC 2.3.2.27]
* 127798355: protein DAMAGED DNA-BINDING 2 [K10140]
* 127811378: E3 ubiquitin-protein ligase COP1-like [K10143; EC 2.3.2.27]
* 127800311: WD repeat-containing protein ATCSA-1-like [K10570]
* 127789965: de-etiolated-1 [K10571]
* 127789043: ubiquitin-conjugating enzyme E2 2 [K10573; EC 2.3.2.23]
* 127789933: ubiquitin-conjugating enzyme E2 2 [K10573; EC 2.3.2.23]
* 127799919: ubiquitin-conjugating enzyme E2 2-like [K10573; EC 2.3.2.23]
* 127803682: ubiquitin-conjugating enzyme E2 2-like isoform X1 [K10573; EC 2.3.2.23]
* 127810489: LOW QUALITY PROTEIN: ubiquitin-conjugating enzyme E2 7-like [K10575; EC 2.3.2.23]
* 127803790: ubiquitin-conjugating enzyme E2-23 kDa-like [K10576; EC 2.3.2.23]
* 127803902: ubiquitin-conjugating enzyme E2 I [K10577]
* 127809884: ubiquitin-conjugating enzyme E2 I [K10577]
* 127812084: ubiquitin-conjugating enzyme E2 J1 [K10578; EC 2.3.2.23]
* 127805794: NEDD8-conjugating enzyme Ubc12-like [K10579; EC 2.3.2.34]
* 127792001: ubiquitin-conjugating enzyme E2 36 [K10580; EC 2.3.2.23]
* 127792088: ubiquitin-conjugating enzyme E2 36-like [K10580; EC 2.3.2.23]
* 127789053: ubiquitin-conjugating enzyme E2 S [K10583; EC 2.3.2.23]
* 127787847: ubiquitin-protein ligase E3 B [K10588; EC 2.3.2.26]
* 127809555: E3 ubiquitin-protein ligase UPL6 isoform X1 [K10589; EC 2.3.2.26]
* 127804927: ubiquitin conjugation factor E4 B [K10597; EC 2.3.2.27]
* 127810081: peptidyl-prolyl cis-trans isomerase-like 2 [K10598; EC 5.2.1.8]
* 127811730: pre-mRNA-processing factor 19 homolog 1-like [K10599; EC 2.3.2.27]
* 127797633: E3 ubiquitin-protein ligase synoviolin [K10601; EC 2.3.2.27]
* 127804229: uncharacterized protein LOC127804229 isoform X1 [K10606; EC 2.3.2.27]
* 127792943: cullin-4 [K10609]
* 127794971: cullin-4-like [K10609]
* 127793875: DNA damage-binding protein 1 [K10610]
* 127795974: ubiquitin-like 1-activating enzyme E1 A [K10684; EC 6.2.1.45]
* 127809528: ubiquitin-like 1-activating enzyme E1 B [K10685; EC 6.2.1.45]
* 127800416: NEDD8-activating enzyme E1 [K10686; EC 6.2.1.64]
* 127801801: anaphase-promoting complex subunit 13 [K12456]
* 127793570: ubiquitin-conjugating enzyme E2 E [K20217; EC 2.3.2.23]

This pathway is Ubiquitin mediated proteolysis - Diospyros lotus (date-plum).
KEGG pathway dlt04120
Class: Genetic Information Processing > Folding, sorting and degradation
